Organism: Edaphosphingomonas fennica. Proteins placed by automatic annotation (unreviewed entries).

Sub-pathway: isopentenyl diphosphate from 1-deoxy-D-xylulose 5-phosphate
Step 1 of 6: 1-deoxy-D-xylulose-5-phosphate reductoisomerase (EC 1.1.1.267). Genes: dxr (CV103_02775, A0A2T4I738)
  2-C-methyl-D-erythritol 4-phosphate + NADP(+) = 1-deoxy-D-xylulose 5-phosphate + NADPH + H(+) [RHEA:13717]
Step 3 of 6: 4-(cytidine 5'-diphospho)-2-C-methyl-D-erythritol kinase (EC 2.7.1.148). Genes: ispE (CV103_10750, A0A2T4HYN8)
  4-CDP-2-C-methyl-D-erythritol + ATP = 4-CDP-2-C-methyl-D-erythritol 2-phosphate + ADP + H(+) [RHEA:18437]
Step 4 of 6: 2-C-methyl-D-erythritol 2,4-cyclodiphosphate synthase (EC 4.6.1.12); 2-C-methyl-D-erythritol 4-phosphate cytidylyltransferase (EC 2.7.7.60). Genes: ispDF (CV103_21700, A0A2T4HJ48)
  4-CDP-2-C-methyl-D-erythritol 2-phosphate = 2-C-methyl-D-erythritol 2,4-cyclic diphosphate + CMP [RHEA:23864]
  2-C-methyl-D-erythritol 4-phosphate + CTP + H(+) = 4-CDP-2-C-methyl-D-erythritol + diphosphate [RHEA:13429]
Step 5 of 6: (E)-4-hydroxy-3-methylbut-2-enyl-diphosphate synthase (flavodoxin) (EC 1.17.7.3). Genes: ispG (CV103_20970, A0A2T4HJR0)
  (2E)-4-hydroxy-3-methylbut-2-enyl diphosphate + oxidized [flavodoxin] + H2O + 2 H(+) = 2-C-methyl-D-erythritol 2,4-cyclic diphosphate + reduced [flavodoxin] [RHEA:43604]
Step 6 of 6: 4-hydroxy-3-methylbut-2-enyl diphosphate reductase (EC 1.17.7.4). Genes: ispH (CV103_13650, A0A2T4HUA6)
  isopentenyl diphosphate + 2 oxidized [2Fe-2S]-[ferredoxin] + H2O = (2E)-4-hydroxy-3-methylbut-2-enyl diphosphate + 2 reduced [2Fe-2S]-[ferredoxin] + 2 H(+) [RHEA:24488]
  dimethylallyl diphosphate + 2 oxidized [2Fe-2S]-[ferredoxin] + H2O = (2E)-4-hydroxy-3-methylbut-2-enyl diphosphate + 2 reduced [2Fe-2S]-[ferredoxin] + 2 H(+) [RHEA:24825]
Step 6 of 6: 4-hydroxy-3-methylbut-2-enyl diphosphate reductase (EC 1.17.7.4). Genes: ispH (CV103_11565, A0A2T4HXH2)
  dimethylallyl diphosphate + 2 oxidized [2Fe-2S]-[ferredoxin] + H2O = (2E)-4-hydroxy-3-methylbut-2-enyl diphosphate + 2 reduced [2Fe-2S]-[ferredoxin] + 2 H(+) [RHEA:24825]
  isopentenyl diphosphate + 2 oxidized [2Fe-2S]-[ferredoxin] + H2O = (2E)-4-hydroxy-3-methylbut-2-enyl diphosphate + 2 reduced [2Fe-2S]-[ferredoxin] + 2 H(+) [RHEA:24488]

Pathway: isopentenyl diphosphate biosynthesis via DXP pathway (isoprenoid biosynthesis) in Edaphosphingomonas fennica.
